Organism: Leucosporidium creatinivorum. Proteins placed by automatic annotation (unreviewed entries).

Other members. Genes: BCR35DRAFT_355602 (A0A1Y2DBI1), BCR35DRAFT_295590 (A0A1Y2DP51)

Pathway: L-arabinan degradation (glycan metabolism) in Leucosporidium creatinivorum.
